Homologous recombination - Methylomusa anaerophila
KEGG pathway mana03440
Organism: Methylomusa anaerophila (Prokaryotes > Bacteria > other Bacillota > Methylomusa)
Genes are placed on KEGG's reference pathway by orthology. The organism may not use every step.
Class: Genetic Information Processing > Replication and repair

Genes:
  recJ (MAMMFC1_03581): single-stranded-DNA-specific exonuclease RecJ [K07462; EC 3.1.-.-]
  ssb (MAMMFC1_01269): single-stranded DNA-binding protein ssb [K03111]
  recF (MAMMFC1_01220): DNA replication and repair protein RecF [K03629]
  recO (MAMMFC1_03500): DNA repair protein RecO [K03584]
  recR (MAMMFC1_01513): recombination protein RecR [K06187]
  MAMMFC1_03817: recombinase
  polA (MAMMFC1_04108): DNA polymerase I [K02335; EC 2.7.7.7]
  ruvA (MAMMFC1_03567): Holliday junction ATP-dependent DNA helicase RuvA [K03550]
  ruvB_2 (MAMMFC1_03568): Holliday junction ATP-dependent DNA helicase RuvB [K03551; EC 5.6.2.4]
  ruvC (MAMMFC1_03566): crossover junction endodeoxyribonuclease RuvC [K01159; EC 3.1.21.10]
  recG (MAMMFC1_03758): ATP-dependent DNA helicase RecG [K03655; EC 5.6.2.4]
  recD2 (MAMMFC1_02369): ATP-dependent RecD-like DNA helicase [K03581; EC 3.1.11.5]
  dnaE (MAMMFC1_03396): DNA polymerase III subunit alpha [K02337; EC 2.7.7.7]
  polC (MAMMFC1_03851): DNA polymerase III PolC-type [K03763; EC 2.7.7.7]
  dnaN (MAMMFC1_01222): DNA polymerase III subunit beta [K02338; EC 2.7.7.7]
  dnaX_2 (MAMMFC1_01511): DNA polymerase III subunit tau [K02343; EC 2.7.7.7]
  MAMMFC1_03467: DNA polymerase III subunit delta [K02340; EC 2.7.7.7]
  dnaX_1 (MAMMFC1_00978): DNA polymerase III subunit tau [K02341; EC 2.7.7.7]
  priA (MAMMFC1_03736): primosomal protein N' [K04066; EC 5.6.2.4]
